A KEGG organism pathway
Organism: Metabacillus rhizosphaerae (Prokaryotes > Bacteria > Bacilli > Metabacillus)
Genes are placed on KEGG's reference pathway by orthology. The organism may not use every step.

Reaction sequence 1
1) D-Ribulose 5-phosphate + Formaldehyde <=> D-arabino-Hex-3-ulose 6-phosphate (R05338, EC 4.1.2.43). Catalysed by 3-hexulose-6-phosphate synthase: hxlA (WCV66_08570), hxlA (WCV66_22650).
2) D-arabino-Hex-3-ulose 6-phosphate <=> D-Fructose 6-phosphate (R05339, EC 5.3.1.27). Catalysed by 6-phospho-3-hexuloisomerase: hxlB (WCV66_08555), hxlB (WCV66_08565), hxlB (WCV66_22645).
3) D-Fructose 6-phosphate => D-Fructose 1,6-bisphosphate. ATP + D-Fructose 6-phosphate <=> ADP + D-Fructose 1,6-bisphosphate (R00756, EC 2.7.1.11). Catalysed by 6-phosphofructokinase 1: WCV66_07445, pfkA (WCV66_10680), pfkA (WCV66_21305).
4) D-Fructose 1,6-bisphosphate <=> D-Glyceraldehyde 3-phosphate. D-Fructose 1,6-bisphosphate <=> Glycerone phosphate + D-Glyceraldehyde 3-phosphate (R01068, EC 4.1.2.13). Catalysed by fructose-bisphosphate aldolase, class II: WCV66_04660, WCV66_06940; fructose-bisphosphate aldolase / 2-amino-3,7-dideoxy-D-threo-hept-6-ulosonate synthase: WCV66_14355, WCV66_26125.

Further reactions
Glycine => L-Serine. 5,10-Methylenetetrahydrofolate + Glycine + H2O <=> Tetrahydrofolate + L-Serine (R00945, EC 2.1.2.1). Catalysed by glycine hydroxymethyltransferase: glyA (WCV66_04805).
2-Phospho-D-glycerate <=> Phosphoenolpyruvate. 2-Phospho-D-glycerate <=> Phosphoenolpyruvate + H2O (R00658, EC 4.2.1.11). Catalysed by enolase 1/2/3: eno (WCV66_06690).
Phosphoenolpyruvate => Oxaloacetate. Orthophosphate + Oxaloacetate <=> H2O + Phosphoenolpyruvate + CO2 (R00345, EC 4.1.1.31). Catalysed by phosphoenolpyruvate carboxylase: ppc (WCV66_23440).
Oxaloacetate => (S)-Malate. (S)-Malate + NAD+ <=> Oxaloacetate + NADH + H+ (R00342, EC 1.1.1.37). Catalysed by malate dehydrogenase: mdh (WCV66_10715).
(2R)-3-Sulfolactate => 3-Sulfopyruvate. (2R)-3-Sulfolactate + NAD+ <=> 3-Sulfopyruvate + NADH + H+ (R07136, EC 1.1.1.37). Catalysed by malate dehydrogenase: mdh.
D-Fructose 1,6-bisphosphate => D-Fructose 6-phosphate. D-Fructose 1,6-bisphosphate + H2O <=> D-Fructose 6-phosphate + Orthophosphate (R00762, EC 3.1.3.11). Catalysed by fructose-1,6-bisphosphatase III: fbp (WCV66_16075).
L-Serine => 5,10-Methylenetetrahydromethanopterin. L-Serine + 5,6,7,8-Tetrahydromethanopterin <=> 5,10-Methylenetetrahydromethanopterin + Glycine + H2O (R09099, EC 2.1.2.1). Catalysed by glycine hydroxymethyltransferase: glyA.
S-(Hydroxymethyl)glutathione => S-Formylglutathione. S-(Hydroxymethyl)glutathione + NAD+ <=> S-Formylglutathione + NADH + H+ (R06983, EC 1.1.1.284). Catalysed by S-(hydroxymethyl)glutathione dehydrogenase / alcohol dehydrogenase: WCV66_19395, WCV66_25280.
Methylamine => N-Methyl-L-glutamate. Methylamine + L-Glutamate <=> Ammonia + N-Methyl-L-glutamate (R01586, EC 2.1.1.21). Catalysed by methylamine---glutamate N-methyltransferase subunit C: WCV66_24670.

The pathway described above: Methane metabolism - Metabacillus rhizosphaerae
KEGG pathway mrl00680
Class: Metabolism > Energy metabolism

Methane is metabolized principally by methanotrophs and methanogens in the global carbon cycle. Methanotrophs consume methane as the only source of carbon, while methanogens produce methane as a metabolic byproduct. Methylotrophs, which are microorganisms that can obtain energy for growth by oxidizing one-carbon compounds, such as methanol and methane, are situated between methanotrophs and methanogens. Methanogens can obtain energy for growth by converting a limited number of substrates to methane under anaerobic conditions. Three types of methanogenic pathways are known: CO2 to methane, methanol to methane, and acetate to methane. Methanogens use 2-mercaptoethanesulfonate (CoM; coenzyme M) as the terminal methyl carrier in methanogenesis and have four enzymes for CoM biosynthesis. Coenzyme B-Coenzyme M heterodisulfide reductase (Hdr), requiring for the final reaction steps of methanogenic pathway, is divided into two types: cytoplasmic HdrABC in most methanogens and membrane-bound HdrED in Methanosarcina species. In methanotrophs and methyltrophs methane is oxidized to form formaldehyde, which is at the diverging point for further oxidation to CO2 for energy source and assimilation for biosynthesis. There are three pathways that convert formaldehyde to C2 or C3 compounds: serine pathway, ribulose monophosphate pathway, and xylulose monophosphate pathway. The first two pathways are found in prokaryotes and the third is found in yeast. As a special case of methylotrophs, various amines can be used as carbon sources in trimethylamine metabolism.

Modules complete in this genome
Serine biosynthesis, glycerate-3P => serine (M00020)
Formaldehyde assimilation, ribulose monophosphate pathway (M00345)
